Carbohydrate metabolism > starch metabolism > degradation > hydrolysis and phosphorolysis > starch-debranching activities > pullulanase (PU1)
Oryza brachyantha, MapMan bin assignment (PLAZA 5.0)

Identifier: 3.2.3.3.2.2
Parent bin: Carbohydrate metabolism > starch metabolism > degradation > hydrolysis and phosphorolysis > starch-debranching activities

Genes assigned to this bin (1):
- LOC102714453 (pullulanase 1, chloroplastic)
